Organism: Petunia axillaris
Source: MapMan bin assignment (PLAZA 5.0)

Genes assigned to this bin (2):
- Peaxi162Scf00493g00005
- Peaxi162Scf00960g00120

MapMan bin: Protein homeostasis > proteolysis > metallopeptidase activities > M16 families > peptidase (Nardilysin-like)
Identifier: 19.4.5.4.2
Parent bin: Protein homeostasis > proteolysis > metallopeptidase activities > M16 families
